# Methane metabolism - Rhizoctonia solani
KEGG pathway rsx00680
Organism: Rhizoctonia solani (Eukaryotes > Fungi > Basidiomycetes > Agaricomycetes)
The steps and any description are KEGG's general ones. This genome's genes are matched to them by orthology.
Class: Metabolism > Energy metabolism

Methane is metabolized principally by methanotrophs and methanogens in the global carbon cycle. Methanotrophs consume methane as the only source of carbon, while methanogens produce methane as a metabolic byproduct. Methylotrophs, which are microorganisms that can obtain energy for growth by oxidizing one-carbon compounds, such as methanol and methane, are situated between methanotrophs and methanogens. Methanogens can obtain energy for growth by converting a limited number of substrates to methane under anaerobic conditions. Three types of methanogenic pathways are known: CO2 to methane, methanol to methane, and acetate to methane. Methanogens use 2-mercaptoethanesulfonate (CoM; coenzyme M) as the terminal methyl carrier in methanogenesis and have four enzymes for CoM biosynthesis. Coenzyme B-Coenzyme M heterodisulfide reductase (Hdr), requiring for the final reaction steps of methanogenic pathway, is divided into two types: cytoplasmic HdrABC in most methanogens and membrane-bound HdrED in Methanosarcina species. In methanotrophs and methyltrophs methane is oxidized to form formaldehyde, which is at the diverging point for further oxidation to CO2 for energy source and assimilation for biosynthesis. There are three pathways that convert formaldehyde to C2 or C3 compounds: serine pathway, ribulose monophosphate pathway, and xylulose monophosphate pathway. The first two pathways are found in prokaryotes and the third is found in yeast. As a special case of methylotrophs, various amines can be used as carbon sources in trimethylamine metabolism.

Formaldehyde assimilation, xylulose monophosphate pathway (module M00344, partly present)
Step 1: Formaldehyde => Glycerone. Reaction R01440. No gene is listed for this step.
Step 2: Glycerone => Glycerone phosphate. ATP + Glycerone <=> ADP + Glycerone phosphate (R01011, EC 2.7.1.29). Catalysed by triose/dihydroxyacetone kinase / FAD-AMP lyase (cyclizing): RhiXN_04987.
Step 3: Glycerone phosphate <=> D-Fructose 1,6-bisphosphate. D-Fructose 1,6-bisphosphate <=> Glycerone phosphate + D-Glyceraldehyde 3-phosphate (R01068, EC 4.1.2.13). Catalysed by fructose-bisphosphate aldolase, class II: RhiXN_00477.
Step 4: D-Fructose 1,6-bisphosphate => D-Fructose 6-phosphate. D-Fructose 1,6-bisphosphate + H2O <=> D-Fructose 6-phosphate + Orthophosphate (R00762, EC 3.1.3.11). Catalysed by fructose-1,6-bisphosphatase I: RhiXN_04100.

Serine biosynthesis, glycerate-3P => serine (module M00020, partly present)
Step 1: 3-Phospho-D-glycerate => 3-Phosphonooxypyruvate. 3-Phospho-D-glycerate + NAD+ <=> 3-Phosphonooxypyruvate + NADH + H+ (R01513, EC 1.1.1.95). Catalysed by D-3-phosphoglycerate dehydrogenase / 2-oxoglutarate reductase: RhiXN_00348.
Step 2: 3-Phosphonooxypyruvate => O-Phospho-L-serine. O-Phospho-L-serine + 2-Oxoglutarate <=> 3-Phosphonooxypyruvate + L-Glutamate (R04173, EC 2.6.1.52). Catalysed by phosphoserine aminotransferase: RhiXN_04113.
Step 3: O-Phospho-L-serine => L-Serine. Reaction R00582. No gene is listed for this step.

Further reactions
- Glycine => L-Serine. 5,10-Methylenetetrahydrofolate + Glycine + H2O <=> Tetrahydrofolate + L-Serine (R00945, EC 2.1.2.1). Catalysed by glycine hydroxymethyltransferase: RhiXN_08575.
- L-Serine => Hydroxypyruvate. L-Serine + Glyoxylate <=> Hydroxypyruvate + Glycine (R00588, EC 2.6.1.45). Catalysed by alanine-glyoxylate transaminase / serine-glyoxylate transaminase / serine-pyruvate transaminase: RhiXN_05068.
- 2-Phospho-D-glycerate <=> Phosphoenolpyruvate. 2-Phospho-D-glycerate <=> Phosphoenolpyruvate + H2O (R00658, EC 4.2.1.11). Catalysed by enolase 1/2/3: RhiXN_09754.
- Acetate <=> Acetyl phosphate. ATP + Acetate <=> ADP + Acetyl phosphate (R00315, EC 2.7.2.1). Catalysed by acetate kinase: RhiXN_09252.
- Acetate <=> Acetyl-CoA. ATP + Acetate + CoA <=> AMP + Diphosphate + Acetyl-CoA (R00235, EC 6.2.1.1). Catalysed by acetyl-CoA synthetase: RhiXN_11151.
- D-Fructose 6-phosphate => D-Fructose 1,6-bisphosphate. ATP + D-Fructose 6-phosphate <=> ADP + D-Fructose 1,6-bisphosphate (R00756, EC 2.7.1.11). Catalysed by 6-phosphofructokinase 1: RhiXN_02939.
- L-Serine => 5,10-Methylenetetrahydromethanopterin. L-Serine + 5,6,7,8-Tetrahydromethanopterin <=> 5,10-Methylenetetrahydromethanopterin + Glycine + H2O (R09099, EC 2.1.2.1). Catalysed by glycine hydroxymethyltransferase: RhiXN_08575.
- 2-Phospho-D-glycerate <=> 3-Phospho-D-glycerate (R01518, EC 5.4.2.12). Catalysed by 2,3-bisphosphoglycerate-independent phosphoglycerate mutase: RhiXN_02773.
- Formate => CO2. Formate + NAD+ <=> H+ + CO2 + NADH (R00519, EC 1.17.1.9). Catalysed by formate dehydrogenase: RhiXN_06281, RhiXN_06285.
- S-(Hydroxymethyl)glutathione => S-Formylglutathione. S-(Hydroxymethyl)glutathione + NAD+ <=> S-Formylglutathione + NADH + H+ (R06983, EC 1.1.1.284). Catalysed by S-(hydroxymethyl)glutathione dehydrogenase / alcohol dehydrogenase: RhiXN_04005.
- Methanol => Formaldehyde. Methanol + Oxygen <=> Formaldehyde + Hydrogen peroxide (R00608, EC 1.1.3.13). Catalysed by alcohol oxidase: RhiXN_02362, RhiXN_07502, RhiXN_11061, RhiXN_11125.

Compounds on the reference map, across all species
CO2; Pyruvate; Acetyl-CoA; Acetate; Oxaloacetate; Glycine; Glyoxylate; Formate; L-Serine; Formaldehyde; Phosphoenolpyruvate; L-Tyrosine; D-Fructose 6-phosphate; Tetrahydrofolate; Glycerone phosphate; D-Glyceraldehyde 3-phosphate; Methanol; 5,10-Methylenetetrahydrofolate; (S)-Malate; Hydroxypyruvate; Glycerone; 3-Phospho-D-glycerate; D-Ribulose 5-phosphate; Methylamine; Acetyl phosphate; D-Xylulose 5-phosphate; CO; D-Glycerate; 2-Oxoadipate; D-Fructose 1,6-bisphosphate; Tyramine; Dimethylamine; Trimethylamine; Sulfoacetaldehyde; 2-Phospho-D-glycerate; Methanofuran; Coenzyme F420; Formylmethanofuran; O-Phospho-L-serine; S-Formylglutathione; N-Methyl-L-glutamate; Reduced coenzyme F420; Trimethylamine N-oxide; 5,6,7,8-Tetrahydromethanopterin; 5-Formyl-5,6,7,8-tetrahydromethanopterin; Methane; 3-Phosphonooxypyruvate; Coenzyme M; 2-(Methylthio)ethanesulfonate; 5,10-Methenyltetrahydromethanopterin; L-Malyl-CoA; 5,10-Methylenetetrahydromethanopterin; 5-Methyl-5,6,7,8-tetrahydromethanopterin; Coenzyme B; 5-Amino-6-(1-D-ribitylamino)uracil; Coenzyme M 7-mercaptoheptanoylthreonine-phosphate heterodisulfide; 3-Sulfopyruvate; D-arabino-Hex-3-ulose 6-phosphate; (2R)-O-Phospho-3-sulfolactate; (2R)-3-Sulfolactate; S-(Hydroxymethyl)glutathione; (R)-(Homo)2-citrate; 2-Oxopimelate; 2-Oxosuberate; 7-Oxoheptanoic acid; 7-Mercaptoheptanoic acid; 7-Mercaptoheptanoylthreonine; (-)-threo-Iso(homo)2-citrate; (R)-(Homo)3-citrate; (-)-threo-Iso(homo)3-citrate; 5-Methyl-H4SPT; Tetrahydrosarcinapterin; Coenzyme F420-3; Coenzyme F420-1; Coenzyme F420-0; 7,8-Didemethyl-8-hydroxy-5-deazariboflavin; (2S)-Lactyl-2-diphospho-5'-guanosine; (2S)-2-Phospholactate; cis-(Homo)2-aconitate; cis-(Homo)3-aconitate; gamma-Glutamyltyramine; (5-Formylfuran-3-yl)methyl phosphate; [5-(Aminomethyl)furan-3-yl]methyl phosphate; [5-(Aminomethyl)furan-3-yl]methyl diphosphate; (4-{4-[2-(gamma-L-Glutamylamino)ethyl]phenoxymethyl}furan-2-yl)methanamine; 5-Amino-5-(4-hydroxybenzyl)-6-(D-ribitylimino)-5,6-dihydrouracil; Dehydro coenzyme F420-0; Enolpyruvoyl-2-diphospho-5'-guanosine

Related pathways
- Glycolysis / Gluconeogenesis; Pentose phosphate pathway; Glycine, serine and threonine metabolism; Lysine biosynthesis; Glyoxylate and dicarboxylate metabolism; Riboflavin metabolism; Folate biosynthesis; Nitrogen metabolism; Sulfur metabolism
